Ubiquinone biosynthesis in Trema orientale

Class: Cofactor biosynthesis. Proteins placed by automatic annotation (unreviewed entries).

Member: 2-methoxy-6-polyprenyl-1,4-benzoquinol methylase (EC 2.1.1.201). Genes: COQ5 (TorRG33x02_116980, A0A2P5F488)
  a 2-methoxy-6-(all-trans-polyprenyl)benzene-1,4-diol + S-adenosyl-L-methionine = a 5-methoxy-2-methyl-3-(all-trans-polyprenyl)benzene-1,4-diol + S-adenosyl-L-homocysteine + H(+) [RHEA:28286]
Member: 3-demethylubiquinol 3-O-methyltransferase (EC 2.1.1.64); polyprenyldihydroxybenzoate methyltransferase (EC 2.1.1.114). Genes: COQ3 (TorRG33x02_077950, A0A2P5FFH0)
  a 3-demethylubiquinol + S-adenosyl-L-methionine = a ubiquinol + S-adenosyl-L-homocysteine + H(+) [RHEA:44380]
  a 3-demethylubiquinone + S-adenosyl-L-methionine = a ubiquinone + S-adenosyl-L-homocysteine [RHEA:81215]
  a 3,4-dihydroxy-5-(all-trans-polyprenyl)benzoate + S-adenosyl-L-methionine = a 4-hydroxy-3-methoxy-5-(all-trans-polyprenyl)benzoate + S-adenosyl-L-homocysteine + H(+) [RHEA:44452]
Member: 4-hydroxybenzoate polyprenyltransferase (EC 2.5.1.39). Genes: TorRG33x02_344990 (A0A2P5API6)
  an all-trans-polyprenyl diphosphate + 4-hydroxybenzoate = a 4-hydroxy-3-(all-trans-polyprenyl)benzoate + diphosphate [RHEA:44504]
Member: 4-hydroxy-3-polyprenylbenzoate 5-hydroxylase (EC 1.14.15.45); 2-methoxy-6-polyprenylphenol 4-hydroxylase (EC 1.14.15.46). Genes: COQ6 (TorRG33x02_321820, A0A2P5BGN0)
  a 4-hydroxy-3-(all-trans-polyprenyl)benzoate + 2 reduced [2Fe-2S]-[ferredoxin] + O2 + 2 H(+) = a 3,4-dihydroxy-5-(all-trans-polyprenyl)benzoate + 2 oxidized [2Fe-2S]-[ferredoxin] + H2O [RHEA:81195]
  a 2-methoxy-6-(all-trans-polyprenyl)phenol + 2 reduced [2Fe-2S]-[ferredoxin] + O2 + 2 H(+) = a 2-methoxy-6-(all-trans-polyprenyl)benzene-1,4-diol + 2 oxidized [2Fe-2S]-[ferredoxin] + H2O [RHEA:81183]
Other members. Genes: TorRG33x02_302870 (A0A2P5BZS3)
